EMBL GEMs Bacillus humi DSM 16318: Cofactor and Prosthetic Group Biosynthesis
Organism: Bacillus humi DSM 16318
93 reactions and 98 genes.
The model file names no subsystems; reactions are grouped by the subsystem or pathway that their identifiers have in BiGG, VMH, KEGG or MetaCyc, so a group may be only a fragment of its pathway.

1. Acyl-carrier protein synthase, EC 2.7.8.7
   Apoprotein + CoA => Acyl carrier protein + H+ + Adenosine 3',5'-bisphosphate  (cytosol)
   Genes: WP_057999914.1

2. 4-amino-4-deoxychorismate synthase, EC 2.6.1.85
   Chorismate + L-Glutamine => 4-amino-4-deoxychorismate + L-Glutamate  (cytosol)

3. 4-aminobenzoate synthase, EC 4.1.3.38
   4-amino-4-deoxychorismate => 4-Aminobenzoate + H+ + Pyruvate  (cytosol)
   Genes: WP_057998669.1 or WP_058000250.1

4. 1-deoxy-D-xylulose 5-phosphate synthase, EC 2.2.1.7
   Glyceraldehyde 3-phosphate + H+ + Pyruvate => CO2 + 1-deoxy-D-xylulose 5-phosphate  (cytosol)
   Genes: WP_057997567.1

5. 1-deoxy-D-xylulose reductoisomerase, EC 1.1.1.267
   1-deoxy-D-xylulose 5-phosphate + H+ + NADPH => 2-C-methyl-D-erythritol 4-phosphate + NADP+  (cytosol)
   Genes: WP_057996943.1

6. 2-C-methyl-D-erythritol 4-phosphate cytidylyltransferase, EC 2.7.7.60
   2-C-methyl-D-erythritol 4-phosphate + CTP + H+ => 4-(cytidine 5'-diphospho)-2-C-methyl-D-erythritol + Diphosphate  (cytosol)
   Genes: WP_058000102.1

7. 4-(cytidine 5'-diphospho)-2-C-methyl-D-erythritol kinase, EC 2.7.1.148
   4-(cytidine 5'-diphospho)-2-C-methyl-D-erythritol + ATP => 2-phospho-4-(cytidine 5'-diphospho)-2-C-methyl-D-erythritol + ADP + H+  (cytosol)
   Genes: WP_058000281.1

8. 2-C-methyl-D-erythritol 2,4-cyclodiphosphate synthase, EC 4.6.1.12
   2-phospho-4-(cytidine 5'-diphospho)-2-C-methyl-D-erythritol => 2-C-methyl-D-erythritol 2,4-cyclodiphosphate + CMP  (cytosol)
   Genes: WP_058000103.1

9. 2C-methyl-D-erythritol 2,4 cyclodiphosphate dehydratase
   2-C-methyl-D-erythritol 2,4-cyclodiphosphate + NADH => 1-hydroxy-2-methyl-2-(E)-butenyl 4-diphosphate + H2O + NAD+  (cytosol)
   Genes: WP_057998750.1

10. 1-hydroxy-2-methyl-2-(E)-butenyl 4-diphosphate reductase (dmpp), EC 1.17.1.2
   H+ + 1-hydroxy-2-methyl-2-(E)-butenyl 4-diphosphate + NADH => Dimethylallyl diphosphate + H2O + NAD+  (cytosol)
   Genes: WP_057997434.1 or WP_057998741.1

11. Dimethylallyltranstransferase, EC 2.5.1.1
   Dimethylallyl diphosphate + Isopentenyl diphosphate => Geranyl diphosphate + Diphosphate  (cytosol)
   Genes: WP_057997096.1 or WP_057997568.1

12. Geranyltranstransferase, EC 2.5.1.10
   Geranyl diphosphate + Isopentenyl diphosphate => Farnesyl diphosphate + Diphosphate  (cytosol)
   Genes: WP_057997096.1 or WP_057997568.1

13. Octaprenyl pyrophosphate synthase, EC 2.5.1.90
   Farnesyl diphosphate + 5 Isopentenyl diphosphate => All-trans-Octaprenyl diphosphate + 5 Diphosphate  (cytosol)

14. 1,4-dihydroxy-2-naphthoate octaprenyltransferase
   1,4-Dihydroxy-2-naphthoate + All-trans-Octaprenyl diphosphate => 2-Demethylmenaquinone 8 + CO2 + H+ + Diphosphate  (cytosol)

15. S-adenosylmethione:2-demethylmenaquinone methyltransferase
   2-Demethylmenaquinone 8 + S-Adenosyl-L-methionine => S-Adenosyl-L-homocysteine + H+ + Menaquinone 8  (cytosol)
   Genes: WP_083497224.1

16. Undecaprenyl diphosphate synthase, EC 2.5.1, 2.5.1.31, 2.5.1.
   Farnesyl diphosphate + 8 Isopentenyl diphosphate => 8 Diphosphate + Undecaprenyl diphosphate  (cytosol)
   Genes: WP_058000396.1

17. Isopentenyl-diphosphate D-isomerase, EC 5.3.3.2
   Isopentenyl diphosphate <=> Dimethylallyl diphosphate  (cytosol)
   Genes: WP_058000156.1

18. 1-hydroxy-2-methyl-2-(E)-butenyl 4-diphosphate reductase (ipdp), EC 1.17.1.2
   H+ + 1-hydroxy-2-methyl-2-(E)-butenyl 4-diphosphate + NADH => H2O + Isopentenyl diphosphate + NAD+  (cytosol)
   Genes: WP_057997434.1 or WP_057998741.1

19. Pyridoxine 5'-phosphate synthase
   1-deoxy-D-xylulose 5-phosphate + NAD+ + O-Phospho-4-hydroxy-L-threonine => CO2 + H+ + 2 H2O + NADH + Pyridoxine 5'-phosphate + Phosphate  (cytosol)
   Genes: WP_058000191.1

20. Pyridoxine 5-phosphate phosphatase, EC 3.1.3.74
   H2O + Pyridoxine 5'-phosphate => Phosphate + Pyridoxine  (cytosol)
   Genes: WP_057996348.1 or WP_057999262.1

21. Dihydrofolate synthase, EC 6.3.2.17
   ATP + Dihydropteroate + L-Glutamate => ADP + 7,8-Dihydrofolate + H+ + Phosphate  (cytosol)
   Genes: WP_057998602.1

22. Dihydrofolate reductase, EC 1.5.1.3
   7,8-Dihydrofolate + H+ + NADPH <=> NADP+ + 5,6,7,8-Tetrahydrofolate  (cytosol)
   Genes: WP_057997322.1

23. Glutamyl-tRNA synthetase, EC 6.1.1.24
   ATP + L-Glutamate + TRNA (Glu) => AMP + L-Glutamyl-tRNA(Glu) + Diphosphate  (cytosol)
   Genes: WP_058000104.1

24. Glutamyl-tRNA reductase, EC 1.2.1.70
   L-Glutamyl-tRNA(Glu) + H+ + NADPH => L-Glutamate 1-semialdehyde + NADP+ + TRNA (Glu)  (cytosol)
   Genes: WP_057998594.1

25. Glutamate-1-semialdehyde aminotransferase, EC 5.4.3.8
   L-Glutamate 1-semialdehyde <=> 5-Amino-4-oxopentanoate  (cytosol)
   Genes: WP_057998598.1 or WP_057999675.1

26. Porphobilinogen synthase, EC 4.2.1.24
   2 5-Amino-4-oxopentanoate => H+ + 2 H2O + Porphobilinogen  (cytosol)
   Genes: WP_057998837.1

27. Hydroxymethylbilane synthase, EC 4.3.1.8
   H2O + 4 Porphobilinogen => Hydroxymethylbilane + 4 Ammonium  (cytosol)
   Genes: WP_057998596.1

28. Uroporphyrinogen-III synthase, EC 4.2.1.75
   Hydroxymethylbilane => H2O + Uroporphyrinogen III  (cytosol)
   Genes: WP_057998597.1

29. Uroporphyrinogen decarboxylase (uroporphyrinogen III), EC 4.1.1.37
   4 H+ + Uroporphyrinogen III => 4 CO2 + Coproporphyrinogen III  (cytosol)
   Genes: WP_057996312.1

30. Coproporphyrinogen oxidase (O2 required), EC 1.3.3.3
   Coproporphyrinogen III + 2 H+ + O2 => 2 CO2 + 2 H2O + Protoporphyrinogen IX  (cytosol)
   Genes: WP_057996245.1 or WP_057998706.1

31. Protoporphyrinogen oxidase (aerobic), EC 1.3.3.4
   1.5 O2 + Protoporphyrinogen IX => 3 H2O + Protoporphyrin  (cytosol)
   Genes: WP_057996314.1 or WP_057998193.1

32. Ferrochelatase, EC 4.99.1.1
   Fe2+ + Protoporphyrin => 2 H+ + Protoheme  (cytosol)

33. O-Phospho-4-hydroxy-L-threonine:2-oxoglutarate aminotransferase, EC 2.6.1.52
   L-Glutamate + 2-Oxo-3-hydroxy-4-phosphobutanoate <=> 2-Oxoglutarate + O-Phospho-4-hydroxy-L-threonine  (cytosol)

34. S-adenosylmethione:2-demthylmenaquinole methyltransferase (menaquinone 8), EC 2.1.1.163
   2-Demethylmenaquinol 8 + S-Adenosyl-L-methionine => S-Adenosyl-L-homocysteine + H+ + Menaquinol 8  (cytosol)
   Genes: WP_057999298.1 or WP_083497224.1

35. 5-amino-6-(5-phosphoribosylamino)uracil reductase, EC 1.1.1.193
   5-Amino-6-(5'-phosphoribosylamino)uracil + H+ + NADPH => 5-Amino-6-(5'-phosphoribitylamino)uracil + NADP+  (cytosol)
   Genes: WP_057997476.1

36. Pyrimidine phosphatase, EC 3.1.3.-
   5-Amino-6-(5'-phosphoribitylamino)uracil + H2O => 4-(1-D-Ribitylamino)-5-aminouracil + Phosphate  (cytosol)

37. Riboflavin synthase, EC 2.5.1.78
   4-(1-D-Ribitylamino)-5-aminouracil + 3,4-dihydroxy-2-butanone 4-phosphate => 6,7-Dimethyl-8-(1-D-ribityl)lumazine + 2 H2O + Phosphate  (cytosol)
   Genes: WP_057997474.1 or (WP_057997474.1 and WP_057997475.1)

38. Riboflavin synthase, EC 2.5.1.9
   2 6,7-Dimethyl-8-(1-D-ribityl)lumazine => 4-(1-D-Ribitylamino)-5-aminouracil + Riboflavin  (cytosol)
   Genes: WP_057997474.1 and WP_057997475.1

39. Riboflavin kinase, EC 2.7.1.26
   ATP + Riboflavin => ADP + FMN + H+  (cytosol)
   Genes: WP_057996954.1

40. FMN adenylyltransferase, EC 2.7.7.2
   ATP + FMN + H+ => FAD + Diphosphate  (cytosol)
   Genes: WP_057996954.1

41. FMN reductase, EC 1.5.1.42
   FMN + H+ + NADH => Reduced FMN + NAD+  (cytosol)
   Genes: WP_057998872.1 or WP_057999539.1 or WP_058000357.1

42. FMN reductase, EC 1.5.1.39
   FMN + H+ + NADPH => Reduced FMN + NADP+  (cytosol)
   Genes: WP_057999539.1 or WP_058000357.1

43. Aspartate 1-decarboxylase, EC 4.1.1.15
   L-Aspartate + H+ => Beta-Alanine + CO2  (cytosol)
   Genes: WP_057997389.1

44. Pantothenate synthase, EC 6.3.2.1
   Beta-Alanine + ATP + (R)-Pantoate => AMP + H+ + (R)-Pantothenate + Diphosphate  (cytosol)
   Genes: WP_057997390.1

45. Pantothenate kinase, EC 2.7.1.33
   ATP + (R)-Pantothenate => D-4'-Phosphopantothenate + ADP + H+  (cytosol)
   Genes: WP_057999560.1 or WP_058000257.1

46. Cyclic pyranopterin monophosphate synthase, EC 4.1.99.18
   GTP + H2O => Cyclic pyranopterin monophosphate + Diphosphate  (cytosol)
   Genes: (WP_057996114.1 and WP_058000309.1) or (WP_057998784.1 and WP_058000309.1)

47. Molybdopterin synthase
   Cyclic pyranopterin monophosphate + Cu2+ + 2 MoaD Protein with thiocarboxylate => 5 H+ + 2 MoaD Protein with carboxylate + Molybdopterin  (cytosol)
   Genes: WP_057996409.1 and WP_057996410.1

48. Molybdopterin synthase sulfurylase
   ATP + H+ + MoaD Protein with carboxylate => MoaD Protein with bound AMP + Diphosphate  (cytosol)

49. MoaD sulfuration (nadh, assumed)
   IscS with bound sulfur + MoaD Protein with bound AMP + NADH => AMP + IscS sulfur acceptor protein + MoaD Protein with thiocarboxylate + NAD+  (cytosol)
   Genes: WP_057996410.1 and WP_057998659.1

50. ISC Cysteine desulfuration
   L-Cysteine + IscS sulfur acceptor protein => L-Alanine + IscS with bound sulfur  (cytosol)
   Genes: WP_057998659.1

51. Molybdopterin adenylyltransferase, EC 2.7.7.75
   ATP + H+ + Molybdopterin => Adenylated molybdopterin + Diphosphate  (cytosol)
   Genes: WP_057999428.1

52. Bis-molybdenum cofactor synthase
   Molybdenum cofactor + Adenylated molybdopterin => AMP + Bis-molybdenum cofactor + Cu2+  (cytosol)
   Genes: WP_057996407.1

53. Bis-molybdopterin guanine dinucleotide synthase (single GDP)
   Bis-molybdenum cofactor + GTP + H+ => Bis-molybdopterin mono-guanine dinucleotide + Diphosphate  (cytosol)
   Genes: WP_057996408.1 or WP_083497163.1 or (WP_057996408.1 and WP_083497163.1)

54. Bis-molybdopterin guanine dinucleotide synthase
   Bis-molybdopterin mono-guanine dinucleotide + GTP + H+ => Bis-molybdopterin guanine dinucleotide + Diphosphate  (cytosol)
   Genes: WP_057996408.1 or WP_083497163.1 or (WP_057996408.1 and WP_083497163.1)

55. Molybdenum cofactor synthase
   2 H+ + Molybdate + Adenylated molybdopterin => AMP + Cu2+ + H2O + Molybdenum cofactor  (cytosol)
   Genes: WP_057996407.1

56. 3,4-Dihydroxy-2-butanone-4-phosphate synthase, EC 4.1.99.12
   D-Ribulose 5-phosphate => 3,4-dihydroxy-2-butanone 4-phosphate + Formate + H+  (cytosol)
   Genes: WP_057996206.1 or WP_083497246.1

57. Erythrose 4-phosphate dehydrogenase, EC 1.2.1.72
   D-Erythrose 4-phosphate + H2O + NAD+ <=> 4-Phospho-D-erythronate + 2 H+ + NADH  (cytosol)

58. Erythronate 4-phosphate (4per) dehydrogenase, EC 1.1.1.290
   4-Phospho-D-erythronate + NAD+ <=> H+ + NADH + 2-Oxo-3-hydroxy-4-phosphobutanoate  (cytosol)

59. GDP diphosphokinase, EC 2.7.6.5
   ATP + GDP => AMP + H+ + Guanosine 3',5'-bis(diphosphate)  (cytosol)
   Genes: WP_057998429.1

60. Guanosine-3',5'-bis(diphosphate) 3'-diphosphatase, EC 3.1.7.2
   H2O + Guanosine 3',5'-bis(diphosphate) => GDP + Diphosphate  (cytosol)
   Genes: WP_057998429.1

61. Glutathione oxidoreductase, EC 1.8.1.7
   Oxidized glutathione + H+ + NADPH <=> 2 Reduced glutathione + NADP+  (cytosol)

62. GTP cyclohydrolase I, EC 3.5.4.16
   GTP + H2O => 2-Amino-4-hydroxy-6-(erythro-1,2,3-trihydroxypropyl)dihydropteridine triphosphate + Formate + H+  (cytosol)
   Genes: WP_057997426.1 or WP_057998012.1 or WP_083497269.1

63. Dihydroneopterin triphosphate pyrophosphatase, EC 3.6.1.67
   2-Amino-4-hydroxy-6-(erythro-1,2,3-trihydroxypropyl)dihydropteridine triphosphate + H2O => Dihydroneopterin monophosphate + H+ + Diphosphate  (cytosol)
   Genes: WP_057997452.1 or WP_057999231.1 or WP_057999347.1 or WP_058000181.1 or WP_058000462.1

64. Dihydroneopterin monophosphate dephosphorylase, EC 3.6.1.-
   Dihydroneopterin monophosphate + H2O => Dihydroneopterin + Phosphate  (cytosol)
   Genes: WP_057997452.1 or WP_058000181.1

65. GTP diphosphokinase, EC 2.7.6.5
   ATP + GTP => AMP + Guanosine 3'-diphosphate 5'-triphosphate + H+  (cytosol)
   Genes: WP_057996455.1 or WP_057998429.1 or WP_057998646.1

66. Guanosine 3'-diphosphate 5'-triphosphate 3'-diphosphatase, EC 3.1.7.2
   Guanosine 3'-diphosphate 5'-triphosphate + H2O => GTP + Diphosphate  (cytosol)
   Genes: WP_057998429.1

67. Hydroxyethylthiazole kinase, EC 2.7.1.50
   4-Methyl-5-(2-hydroxyethyl)-thiazole + ATP => 4-Methyl-5-(2-phosphoethyl)-thiazole + ADP + H+  (cytosol)
   Genes: WP_057996626.1

68. Thiamine-phosphate diphosphorylase, EC 2.5.1.3
   2-Methyl-4-amino-5-hydroxymethylpyrimidine diphosphate + 4-Methyl-5-(2-phosphoethyl)-thiazole + H+ => Diphosphate + Thiamin monophosphate  (cytosol)
   Genes: WP_057996627.1 or WP_057996628.1 or WP_057997175.1

69. Thiamine-phosphate kinase, EC 2.7.4.16
   ATP + Thiamin monophosphate => ADP + Thiamine diphosphate  (cytosol)
   Genes: WP_058000303.1

70. Hydroxymethylpyrimidine kinase (ATP), EC 2.7.1.49
   4-Amino-5-hydroxymethyl-2-methylpyrimidine + ATP => 4-Amino-2-methyl-5-phosphomethylpyrimidine + ADP + H+  (cytosol)
   Genes: WP_057996295.1 or WP_057996628.1

71. Phosphomethylpyrimidine kinase, EC 2.7.4.7
   4-Amino-2-methyl-5-phosphomethylpyrimidine + ATP => 2-Methyl-4-amino-5-hydroxymethylpyrimidine diphosphate + ADP  (cytosol)
   Genes: WP_057996295.1 or WP_057996628.1

72. 2-Methyl-4-amino-5-hydroxymethylpyrimidine diphosphatase
   2-Methyl-4-amino-5-hydroxymethylpyrimidine diphosphate + H2O => 4-Amino-2-methyl-5-phosphomethylpyrimidine + H+ + Phosphate  (cytosol)
   Genes: WP_057998450.1

73. Isochorismate synthase, EC 5.4.4.2
   Chorismate <=> Isochorismate  (cytosol)
   Genes: WP_057999505.1

74. 3-methyl-2-oxobutanoate hydroxymethyltransferase, EC 2.1.2.11
   3-Methyl-2-oxobutanoate + H2O + 5,10-Methylenetetrahydrofolate => 2-Dehydropantoate + 5,6,7,8-Tetrahydrofolate  (cytosol)
   Genes: WP_057997391.1

75. 2-dehydropantoate 2-reductase, EC 1.1.1.169
   2-Dehydropantoate + H+ + NADPH => NADP+ + (R)-Pantoate  (cytosol)
   Genes: WP_057996175.1 or WP_057996819.1 or WP_057999787.1

76. NAD diphosphatase, EC 3.6.1.9
   H2O + NAD+ => AMP + 2 H+ + NMN  (cytosol)
   Genes: WP_057998532.1

77. Nicotinamide-nucleotide adenylyltransferase, EC 2.7.7.18
   ATP + H+ + NMN => NAD+ + Diphosphate  (cytosol)
   Genes: WP_057998845.1

78. NAD kinase, EC 2.7.1.23
   ATP + NAD+ => ADP + H+ + NADP+  (cytosol)
   Genes: WP_057996456.1 or WP_057999420.1

79. NAD synthase (nh3), EC 6.3.1.5
   ATP + Deamino-NAD+ + Ammonium => AMP + H+ + NAD+ + Diphosphate  (cytosol)
   Genes: WP_057997045.1 or WP_057998843.1

80. Nicotinamidase, EC 3.5.1.19
   H2O + Nicotinamide => Nicotinate + Ammonium  (cytosol)
   Genes: WP_057997047.1 or WP_057999201.1

81. Phosphopantothenoylcysteine decarboxylase, EC 4.1.1.36
   N-((R)-4-Phosphopantothenoyl)-L-cysteine + H+ => CO2 + Pantetheine 4'-phosphate  (cytosol)
   Genes: WP_057996864.1

82. Pantetheine-phosphate adenylyltransferase, EC 2.7.7.3
   ATP + H+ + Pantetheine 4'-phosphate => Dephospho-CoA + Diphosphate  (cytosol)
   Genes: WP_057996806.1

83. Dephospho-CoA kinase, EC 2.7.1.24
   ATP + Dephospho-CoA => ADP + CoA + H+  (cytosol)
   Genes: WP_057999515.1

84. Ribosylnicotinamide kinase, EC 2.7.1.22
   ATP + N Ribosylnicotinamide C11H15N2O5 => ADP + H+ + NMN  (cytosol)
   Genes: WP_058000013.1

85. O-succinylbenzoate-CoA synthase, EC 4.2.1.113
   2-Succinyl-6-hydroxy-2,4-cyclohexadiene-1-carboxylate => H2O + O-Succinylbenzoate  (cytosol)
   Genes: WP_057999335.1

86. O-succinylbenzoate-CoA ligase, EC 6.2.1.26
   ATP + CoA + O-Succinylbenzoate => AMP + Diphosphate + O-Succinylbenzoyl-CoA  (cytosol)
   Genes: WP_057999300.1 or WP_057999334.1

87. Naphthoate synthase, EC 4.1.3.36
   O-Succinylbenzoyl-CoA => CoA + 1,4-Dihydroxy-2-naphthoate  (cytosol)
   Genes: WP_057999333.1

88. Iron-sulfur cluster damage (peroxide, spontaneous)
   2 [4Fe-4S] iron-sulfur cluster + 2 H+ + Hydrogen peroxide => 2 [3Fe-4S] damaged iron-sulfur cluster + 2 Fe3+ + 2 H2O  (cytosol)
   Genes: none (spontaneous)

89. Iron-sulfur cluster repair
   [3Fe-4S] damaged iron-sulfur cluster + Fe2+ => [4Fe-4S] iron-sulfur cluster  (cytosol)
   Genes: WP_057996405.1

90. Hypothetical enyme, EC 3.1.3.74
   H2O + Pyridoxamine 5'-phosphate => Phosphate + Pyridoxamine  (cytosol)
   Genes: WP_057996348.1

91. Pyridoxamine kinase, EC 2.7.1.35
   ATP + Pyridoxamine => ADP + H+ + Pyridoxamine 5'-phosphate  (cytosol)

92. Pyridoxal kinase, EC 2.7.1.35
   ATP + Pyridoxal => ADP + H+ + Pyridoxal 5'-phosphate  (cytosol)

93. Pyridoxal 5-phosphate phosphatase, EC 3.1.3.74
   H2O + Pyridoxal 5'-phosphate => Phosphate + Pyridoxal  (cytosol)
   Genes: WP_057996348.1 or WP_057998450.1 or WP_057999262.1 or WP_083497193.1

Genes: WP_057998450.1, WP_057999914.1, WP_057998669.1, WP_058000250.1, WP_057999298.1, WP_083497224.1, WP_057997476.1, WP_057997389.1, WP_057996407.1, WP_057996408.1, WP_083497163.1, WP_058000281.1, WP_057996114.1, WP_058000309.1, WP_057998784.1, WP_057996245.1, WP_057998706.1, WP_057996206.1, WP_083497246.1, WP_057997322.1, WP_057998602.1, WP_057997096.1, WP_057997568.1, WP_057997434.1, WP_057998741.1, WP_057997452.1, WP_058000181.1, WP_057999231.1, WP_057999347.1, WP_058000462.1, WP_057999515.1, WP_057996175.1, WP_057996819.1, WP_057999787.1, WP_057996943.1, WP_057997567.1, WP_057996405.1, WP_057996954.1, WP_057998872.1, WP_057999539.1, WP_058000357.1, WP_057998598.1, WP_057999675.1, WP_057998429.1, WP_057998594.1, WP_058000104.1, WP_057997426.1, WP_057998012.1, WP_083497269.1, WP_057996455.1, WP_057998646.1, WP_057996626.1, WP_057998596.1, WP_057996295.1, WP_057996628.1, WP_057996348.1, WP_057999505.1, WP_057998659.1, WP_058000156.1, WP_057998750.1, WP_058000103.1, WP_058000102.1, WP_057996410.1, WP_057997391.1, WP_057999428.1, WP_057996409.1, WP_057998532.1, WP_057996456.1, WP_057999420.1, WP_057997045.1, WP_057998843.1, WP_057998845.1, WP_057997047.1, WP_057999201.1, WP_057999333.1, WP_057997390.1, WP_058000191.1, WP_057999262.1, WP_057999560.1, WP_058000257.1, WP_057998837.1, WP_057996864.1, WP_057996314.1, WP_057998193.1, WP_057996806.1, WP_083497193.1, WP_057997474.1, WP_057997475.1, WP_058000013.1, WP_057999300.1, WP_057999334.1, WP_057999335.1, WP_058000303.1, WP_057996627.1, WP_057997175.1, WP_058000396.1, WP_057998597.1, WP_057996312.1